Organism: Asparagus officinalis
Source: MapMan bin assignment (PLAZA 5.0)

Genes assigned to this bin (2):
- evm.TU.AsparagusV1_02.1916.V1.1
- evm.TU.AsparagusV1_08.3035.V1.1

MapMan bin: Lipid metabolism > fatty acid biosynthesis > plastidial fatty acid synthase (ptFAS) system > ketoacyl-ACP reductase (KAR)
Identifier: 5.1.4.4
Parent bin: Lipid metabolism > fatty acid biosynthesis > plastidial fatty acid synthase (ptFAS) system
